Carbohydrate-active enzymes of one genome, by CAZy family (locus or protein name [GenBank protein]).
Glycoside Hydrolases (GH) in 50 proteins; GlycosylTransferases (GT) in 29 proteins; Carbohydrate Esterases (CE) in 3 proteins; Auxiliary Activitys (AA) in 1 proteins; Carbohydrate-Binding Modules (CBM) in 16 proteins

GH1 (4): U1R67_01710 [WZS91014.1]; U1R67_19815 [WZS90517.1]; U1R67_15625 [WZS89731.1]; U1R67_01105 [WZS90898.1]
GH2 (2): U1R67_11845 [WZS89033.1]; U1R67_10100 (EbgA) [WZS92555.1]
GH3 (2): U1R67_01085 [WZS90894.1]; U1R67_15645 [WZS89735.1]
GH8 (1): U1R67_07265 (BcsZ) [WZS92035.1]
GH9 (1): U1R67_04665 [WZS91572.1]
GH13 (5): U1R67_01590 [WZS90992.1]; U1R67_14290 [WZS89481.1]; U1R67_13365 (TreC) [WZS89313.1]; U1R67_08675 [WZS92283.1]; U1R67_16175 [WZS89836.1]
GH16 (1): U1R67_15615 [WZS89729.1]
GH18+CBM5+CBM5 (1): U1R67_15100 [WZS89635.1]
GH19 (1): U1R67_02395 [WZS91146.1]
GH20 (2): U1R67_04675 [WZS91574.1]; U1R67_03965 [WZS91436.1]
GH23 (8): U1R67_09315 [WZS92409.1]; U1R67_03820 [WZS92622.1]; U1R67_15010 [WZS89619.1]; U1R67_13060 [WZS92680.1]; U1R67_19505 (MltF) [WZS90460.1]; U1R67_13605 (MltC) [WZS89354.1]; U1R67_16615 [WZS92701.1]; U1R67_20050 [WZS90561.1]
GH23+CBM50+CBM50+CBM50 (1): U1R67_03790 [WZS91405.1]
GH32 (1): U1R67_17265 [WZS90039.1]
GH36 (1): U1R67_02075 [WZS91085.1]
GH63 (1): U1R67_04755 (YgjK) [WZS91589.1]
GH73 (1): U1R67_17995 (FlgJ) [WZS90174.1]
GH77 (1): U1R67_07000 (MalQ) [WZS91998.1]
GH84 (1): U1R67_04215 [WZS91485.1]
GH102 (1): U1R67_20595 (MltA) [WZS90653.1]
GH103 (3): U1R67_05455 (MltB) [WZS91716.1]; U1R67_00900 [WZS90863.1]; U1R67_03905 (MltB) [WZS91425.1]
GH104 (1): U1R67_20755 [WZS90681.1]
GHnc (3): U1R67_20830 [WZS92772.1]; U1R67_07570 [WZS92087.1]; U1R67_00380 (MltG) [WZS90762.1]
GT1 (1): U1R67_14700 [WZS89558.1]
GT2 (5): U1R67_16190 [WZS89839.1]; U1R67_07275 (BcsA) [WZS92037.1]; U1R67_15015 [WZS89620.1]; U1R67_17785 [WZS90136.1]; U1R67_11385 [WZS88946.1]
GT4 (1): U1R67_17780 [WZS90135.1]
GT4+CE4 (1): U1R67_10285 [WZS92585.1]
GT5 (1): U1R67_13540 (GlgA) [WZS89342.1]
GT9 (4): U1R67_11390 (WaaF) [WZS88947.1]; U1R67_10265 [WZS92582.1]; U1R67_11380 [WZS88945.1]; U1R67_10525 [WZS88796.1]
GT19 (1): U1R67_16065 (LpxB) [WZS89817.1]
GT25 (1): U1R67_10275 [WZS92584.1]
GT28 (1): U1R67_13115 (MurG) [WZS89268.1]
GT30 (1): U1R67_11395 (WaaA) [WZS88948.1]
GT32 (1): U1R67_10270 [WZS92583.1]
GT35 (1): U1R67_20155 [WZS90580.1]
GT51 (4): U1R67_00930 (MtgA) [WZS90869.1]; U1R67_14540 (MrcB) [WZS89530.1]; U1R67_05150 [WZS91656.1]; U1R67_03130 (PbpC) [WZS92618.1]
GT52 (1): U1R67_17770 [WZS90133.1]
GT104 (1): U1R67_05300 (EarP) [WZS91685.1]
GT119 (2): U1R67_05450 (RodA) [WZS91715.1]; U1R67_13110 (FtsW) [WZS89267.1]
GTnc (2): U1R67_16180 [WZS89837.1]; U1R67_17755 (PseG) [WZS90131.1]
CE9 (1): U1R67_03980 (NagA) [WZS91439.1]
CE11 (1): U1R67_13140 (LpxC) [WZS89272.1]
AA10+CBM73 (1): U1R67_07345 (GbpA) [WZS92050.1]
CBM4+GH9 (1): U1R67_15640 [WZS89734.1]
CBM5+GH19 (1): U1R67_20505 [WZS90636.1]
CBM34+GH13 (1): U1R67_11585 (MalZ) [WZS88983.1]
CBM41+CBM48+GH13 (1): U1R67_07240 (PulA) [WZS92030.1]
CBM48+GH13 (2): U1R67_06995 (GlgB) [WZS91997.1]; U1R67_06990 (GlgX) [WZS91996.1]
CBM50 (2): U1R67_14870 [WZS89592.1]; U1R67_09840 [WZS92504.1]
CBM50+CBM50 (1): U1R67_14245 [WZS89474.1]
CBM73+GH18+CBM5 (1): U1R67_06150 [WZS92632.1]
CBMnc (1): U1R67_10560 [WZS88803.1]

The entry described above is Aeromonas caviae A20-9.